# Providencia stuartii FDAARGOS_291

Carbohydrate-active enzymes of this genome, by CAZy family (locus or protein name [GenBank protein]).
Taxonomy ID: 588
Lineage: cellular organisms; Bacteria; Pseudomonadati; Pseudomonadota; Gammaproteobacteria; Enterobacterales; Morganellaceae; Providencia
Glycoside Hydrolases (GH) in 27 proteins; GlycosylTransferases (GT) in 29 proteins; Carbohydrate Esterases (CE) in 3 proteins; Auxiliary Activitys (AA) in 4 proteins; Carbohydrate-Binding Modules (CBM) in 4 proteins

GH1
  CEP70_05335 [AVL39456.1]
  CEP70_04875 [AVL39378.1]
GH3
  CEP70_18210 [AVL41759.1]
  CEP70_07995 [AVL39941.1]
GH4
  CEP70_14490 [AVL41114.1]
GH6
  CEP70_07535 [AVL39855.1]
GH15
  CEP70_19620 [AVL42024.1]
GH18
  CEP70_11945 [AVL40661.1]
  CEP70_11635 [AVL40614.1]
  CEP70_05660 [AVL39518.1]
GH20
  CEP70_03500 [AVL39124.1]
  CEP70_13015 [AVL40849.1]
GH23
  CEP70_06470 [AVL39663.1]
  CEP70_11285 [AVL40547.1]
  CEP70_02775 [AVL42220.1]
  CEP70_01295 [AVL38731.1]
GH23+CBM50+CBM50
  CEP70_01930 [AVL38851.1]
GH32
  CEP70_03570 [AVL39137.1]
GH65
  CEP70_03245 [AVL39081.1]
GH73
  CEP70_12165 [AVL40696.1]
  CEP70_00385 [AVL38560.1]
GH102
  CEP70_14710 [AVL41156.1]
GH103
  CEP70_10200 [AVL40346.1]
GHnc
  CEP70_02570 [AVL38965.1]
  CEP70_09655 [AVL40247.1]
  CEP70_07955 (MltG) [AVL39933.1]
GT2
  CEP70_00995 [AVL38674.1]
  CEP70_02170 (BcsA) [AVL38894.1]
  CEP70_11190 [AVL40528.1]
  CEP70_18305 [AVL41778.1]
GT4
  CEP70_18450 [AVL41804.1]
  CEP70_18280 [AVL41773.1]
GT5
  CEP70_19780 [AVL42053.1]
GT8
  CEP70_18440 [AVL41802.1]
  CEP70_18430 [AVL41800.1]
GT9
  CEP70_18395 [AVL41794.1]
  CEP70_18455 [AVL41805.1]
  CEP70_18390 [AVL41793.1]
GT19
  CEP70_14550 [AVL41124.1]
GT26
  CEP70_17510 [AVL41643.1]
GT28
  CEP70_05810 (MurG) [AVL39545.1]
GT30
  CEP70_18410 [AVL41797.1]
GT35
  CEP70_05480 [AVL39483.1]
GT51
  CEP70_03795 (MrcB) [AVL39181.1]
  CEP70_15595 [AVL41301.1]
  CEP70_06595 [AVL39688.1]
  CEP70_19220 [AVL41948.1]
GT56
  CEP70_17520 [AVL41645.1]
GT83
  CEP70_11175 [AVL40525.1]
  CEP70_00445 [AVL38572.1]
GT119
  CEP70_05805 [AVL39544.1]
  CEP70_14290 [AVL41079.1]
GT120
  CEP70_17515 [AVL41644.1]
GT121
  CEP70_18435 [AVL41801.1]
GT122
  CEP70_18290 [AVL41775.1]
CE9
  CEP70_20420 (NagA) [AVL42174.1]
  CEP70_14075 [AVL41045.1]
CE11
  CEP70_05840 (LpxC) [AVL39551.1]
AA10
  CEP70_09265 [AVL40179.1]
  CEP70_05655 [AVL39517.1]
  CEP70_11610 [AVL40609.1]
  CEP70_10635 [AVL40427.1]
CBM48+GH13
  CEP70_19785 [AVL42054.1]
CBM50
  CEP70_10320 [AVL40369.1]
  CEP70_03310 [AVL39093.1]